Organism: Nocardia cerradoensis. Proteins placed by automatic annotation (unreviewed entries).

Sub-pathway: 1,4-dihydroxy-2-naphthoate from chorismate
Step 2 of 7: 2-succinyl-5-enolpyruvyl-6-hydroxy-3-cyclohexene-1-carboxylic-acid synthase (EC 2.2.1.9). Genes: menD (B7C42_04074, A0A231H4L0)
  isochorismate + 2-oxoglutarate + H(+) = 5-enolpyruvoyl-6-hydroxy-2-succinyl-cyclohex-3-ene-1-carboxylate + CO2 [RHEA:25593]
Step 4 of 7: o-succinylbenzoate synthase (EC 4.2.1.113). Genes: menC (B7C42_01281, A0A231HBV3)
  (1R,6R)-6-hydroxy-2-succinyl-cyclohexa-2,4-diene-1-carboxylate = 2-succinylbenzoate + H2O [RHEA:10196]
Step 6 of 7: 1,4-dihydroxy-2-naphthoyl-CoA synthase (EC 4.1.3.36). Genes: menB_4 (B7C42_06708, A0A231GXG6), menB_5 (B7C42_06717, A0A231GXI8), menB_2 (B7C42_04070, A0A231H4Q3)
  2-succinylbenzoyl-CoA + H(+) = 1,4-dihydroxy-2-naphthoyl-CoA + H2O [RHEA:26562]

Pathway: 1,4-dihydroxy-2-naphthoate biosynthesis (quinol/quinone metabolism) in Nocardia cerradoensis.
